Folate biosynthesis in Ktedonobacterales bacterium

Genome GCA_030167145.1 (Chloroflexota); 5 of 9 orthologous groups present.

- FolE, GTP cyclohydrolase I (COG0302; EC 3.5.4.16): OJF49_001140 (WIG58394.1, 217 aa)
  GTP + H2O = 7,8-dihydroneopterin 3'-triphosphate + formate + H(+)
- FolK, 7,8-dihydro-6-hydroxymethylpterin-pyrophosphokinase (COG0801; EC 2.7.6.3): OJF49_003129 (WIG60381.1, 169 aa)
  6-hydroxymethyl-7,8-dihydropterin + ATP = (7,8-dihydropterin-6-yl)methyl diphosphate + AMP + H(+)
- FolP, Dihydropteroate synthase (COG0294; EC 2.5.1.15): OJF49_003192 (WIG60444.1, 291 aa)
  (7,8-dihydropterin-6-yl)methyl diphosphate + 4-aminobenzoate = 7,8-dihydropteroate + diphosphate
- FolC, Folylpolyglutamate synthase/Dihydrofolate synthase (COG0285; EC 6.3.2.12;EC 6.3.2.17): OJF49_003193 (WIG60445.1, 465 aa)
  7,8-dihydropteroate + L-glutamate + ATP = 7,8-dihydrofolate + ADP + phosphate + H(+); (6S)-5,6,7,8-tetrahydrofolyl-(gamma-L-Glu)(n) + L-glutamate + ATP = (6S)-5,6,7,8-tetrahydrofolyl-(gamma-L-Glu)(n+1) + ADP + phosphate + H(+)
- FolA, Dihydrofolate reductase (COG0262; EC 1.5.1.3): OJF49_001334 (WIG58588.1, 193 aa), OJF49_001551 (WIG58805.1, 200 aa), OJF49_002205 (WIG59458.1, 183 aa), OJF49_002206 (WIG59459.1, 196 aa), OJF49_002914 (WIG60166.1, 183 aa), OJF49_003459 (WIG60711.1, 214 aa)
  (6S)-5,6,7,8-tetrahydrofolate + NADP(+) = 7,8-dihydrofolate + NADPH + H(+)
Not found in this genome: FolE2 (COG1469), NIF3 (COG0327), PhoA (COG1785), FolB (COG1539)
